Polypeptide chain elongation in Schaalia georgiae F0490

Class: Protein biosynthesis. Proteins placed by automatic annotation (unreviewed entries).

Other members. Genes: efp (HMPREF1317_0184, J0NKQ6)
